# Tyrosine metabolism - Pasteurellaceae bacterium NI1060
KEGG pathway pban00350
Organism: Pasteurellaceae bacterium NI1060 (Prokaryotes > Bacteria > other Gammaproteobacteria > unclassified Pasteurellaceae)
Derived from the reference map by orthology, which does not show that the pathway is active here.
Only part of this genome's gene assignments is listed here.
Class: Metabolism > Amino acid metabolism

[Reactions]
- L-Tyrosine <=> 3-(4-Hydroxyphenyl)pyruvate. L-Tyrosine + 2-Oxoglutarate <=> 3-(4-Hydroxyphenyl)pyruvate + L-Glutamate (R00734, EC 2.6.1.1). Catalysed by aspartate aminotransferase: AC062_2147.
- L-Tyrosine <=> Phenol. L-Tyrosine + H2O <=> Phenol + Pyruvate + Ammonia (R00728, EC 4.1.99.2). Catalysed by tyrosine phenol-lyase: AC062_1070.
